# Pyrimidine Ribonucleosides Degradation (SMP0502950)

Organism: Providencia alcalifaciens DSM 30120
Category: Metabolite Pathway / Metabolic
Propagated by homology from SMP0002038

## Reactions among these elements
1. Cytidine + Hydrogen Ion + Water => Uridine + Ammonium; catalysed by cytidine deaminase
2. Uridine + Phosphate => Uracil + Ribose 1-phosphate; catalysed by uridine phosphorylase

## Proteins
Transporter; uridine phosphorylase; Phenylalanine--tRNA ligase beta subunit; Cytidine deaminase

## Genes in the diagram
PROVALCAL_03684, ushA

## Compounds and other labels in the diagram
3'-UMP; Ammonium; Cytidine; D-Ribose 5-phosphate; Hydrogen Ion; Magnesium; Phosphate; Ribose 1-phosphate; Uracil; Uridine; Uridine 2',3'-cyclic phosphate ; Water

## Summary
Cytidine and uridine are transported through their corresponding nucleoside hydrogen symporters. Once cytidine is incorporated into the cytosol, it is deaminated through a reaction with water and a hydrogen ion through a cytidine deaminase resulting in the release of ammonium and uridine. Uridine is then lyased by a phosphate through a uridine phosphorylase resulting in the release of a uracil and an alpha-D-ribose-1-phosphate. This compound is then transformed into an isomer D-ribose 5-phosphate through an alpha-D-ribose 1,5-phosphomutase. This compound is then incorporated into the pentose phosphate pathway.